Protein export - Aspergillus flavus
KEGG pathway afv03060
Organism: Aspergillus flavus (Eukaryotes > Fungi > Ascomycetes > Eurotiomycetes)
Projected from a reference pathway through KEGG orthologs, so not all of it need apply to this organism.
Class: Genetic Information Processing > Folding, sorting and degradation

The protein export is the active transport of proteins from the cytoplasm to the exterior of the cell, or to the periplasmic compartment in Gram-negative bacteria. The sec dependent pathway is the general protein export system that transports newly synthesized proteins into or across the cell membrane. The translocation channel is formed from a conserved trimeric membrane protein complex, called the Sec61/SecY complex. The twin-arginine translocation (Tat) pathway is another protein transport system that transports folded proteins in bacteria, archaea, and chloroplasts. Many Tat systems comprise three functionally different membrane proteins, TatA, TatB, and TatC, but TatA and TatE seem to have overlapping functions, with TatA having by far the more important role.

Genes
  AFLA_012000: hypothetical protein [K03217]
  AFLA_012025: hypothetical protein [K03106; EC 3.6.5.4]
  AFLA_005246: hypothetical protein [K10956]
  AFLA_000823: hypothetical protein [K09481]
  AFLA_010361: hypothetical protein [K07342]
  AFLA_005923: hypothetical protein [K12275]
  AFLA_004055: hypothetical protein [K09540]
  AFLA_001433: hypothetical protein [K09490; EC 5.6.1.10]
  AFLA_007855: hypothetical protein [K03104]
  AFLA_000464: hypothetical protein [K03108]
  AFLA_000718: hypothetical protein [K03107]
  AFLA_003824: hypothetical protein [K03105]
  AFLA_004660: hypothetical protein [K13431]
  AFLA_008327: hypothetical protein [K12272]
  AFLA_001002: hypothetical protein [K01551; EC 7.3.2.7, 7.3.-.-]
  AFLA_004521: hypothetical protein [K23387]
  AFLA_000327: hypothetical protein [K23388]
  AFLA_008934: hypothetical protein [K16365]
  AFLA_007313: hypothetical protein [K22384]
  AFLA_000560: hypothetical protein [K22386]
  AFLA_008231: hypothetical protein [K27164]
  AFLA_000354: hypothetical protein [K27165]
  AFLA_002553: hypothetical protein [K13280; EC 3.4.21.89]
  AFLA_009630: hypothetical protein [K09647; EC 3.4.21.-]
  AFLA_002490: hypothetical protein [K09648; EC 3.4.21.-]
